caffeoylglucarate biosynthesis

Organism: Triticum urartu
Source: WheataCyc enzyme list, placed on PMN pathways by enzyme name (computationally predicted pathway/genome database)

Steps:
1. trans-caffeate + coenzyme A + ATP => (E)-caffeoyl-CoA + AMP + diphosphate (EC 6.2.1.12; RXN-1126)
   no enzyme is linked to this step in the database
2. (E)-caffeoyl-CoA + L-quinate <=> chlorogenate + coenzyme A (EC 2.3.1; RXN-2622)
   no enzyme is linked to this step in the database
3. D-glucarate + chlorogenate => 2-O-caffeoylglucarate + L-quinate (EC 2.3.1.98; 2.3.1.98-RXN)
   enzyme: chlorogenic acid:glucaric acid O-caffeoyltransferase, encoded by TuG1812G0700004663.01, TuG1812G0700004667.01, TuG1812G0700004691.01, TuG1812G0300001463.01, TuG1812G0100002908.01

Genes (5): TuG1812G0700004663.01, TuG1812G0700004667.01, TuG1812G0700004691.01, TuG1812G0300001463.01, TuG1812G0100002908.01

Identifier: PWY-6673
Pathway class: Phenylpropanoid Derivative Biosynthesis
Linked pathways: trans-caffeate -> phenylpropanoid biosynthesis, initial reactions
Evidence in the reference record: computational

Summary (from the reference record of this pathway):
In Solanum lycopersicum cotyledons, the major intermediates of phenylpropanoid metabolism are chlorogenic acid and 2-O-caffeoylglucarate. In quantitative analysis these two compounds appear to be in a precursor-product relation. Protein extracts of tomato cotyledons were able to catalyze the formation of caffeoylglucaric acid when chlorogenic acid was supplied as the acyl donor [PMID 16665274]. Glucaric acid is the oxidation product of glucose and 2-O-caffeoylglucarate is the acylated product. The biosynthesis of the hydrocinnamic acid esters has for long been thought be similar to the caffeic acid ester, the chlorogenic acid. Alternate routes of enzymic synthesis are being pursued such as the possibility of chlorogenic acid acting as an acyl donor molecule for caffeoyltransferases [PMID 16667263]. Leaves of Solanum lycopersicum plants accumulate caffeate esters with quinate, glucarate and galactarate. These esters are formed by the action of three enzymes; caffeate CoA ligase, caffeoyl-CoA quinate caffeoyltransferase and chlorogenate-glucarate caffeoyltransferase as shown in the above pathway [PMID 20880851].
